Pathway: Ascorbate and aldarate metabolism - Lancefieldella parvula
KEGG pathway apv00053
Organism: Lancefieldella parvula (Prokaryotes > Bacteria > Actinomycetota > Lancefieldella)
The steps and any description are KEGG's general ones. This genome's genes are matched to them by orthology.
Class: Metabolism > Carbohydrate metabolism

## Ascorbate degradation, ascorbate => D-xylulose-5P (module M00550, partly present)
1) Ascorbate => L-Ascorbate 6-phosphate. Protein N(pi)-phospho-L-histidine + Ascorbate <=> Protein histidine + L-Ascorbate 6-phosphate (R07671, EC 2.7.1.194). Catalysed by ascorbate PTS system EIIA or EIIAB component: Apar_0325, Apar_1286; ascorbate PTS system EIIB component: Apar_0327, Apar_1285, Apar_0171; ascorbate PTS system EIIC component: Apar_0326, Apar_1284, Apar_0170.
2) L-Ascorbate 6-phosphate => 3-Dehydro-L-gulonate 6-phosphate. L-Ascorbate 6-phosphate + H2O <=> 3-Dehydro-L-gulonate 6-phosphate (R07677, EC 3.1.1.-). Catalysed by L-ascorbate 6-phosphate lactonase: Apar_0329.
3) 3-Dehydro-L-gulonate 6-phosphate => L-Xylulose 5-phosphate. Reaction R07125. No gene is listed for this step.
4) L-Xylulose 5-phosphate => L-Ribulose 5-phosphate. L-Ribulose 5-phosphate <=> L-Xylulose 5-phosphate (R03244, EC 5.1.3.22). Catalysed by L-ribulose-5-phosphate 3-epimerase: Apar_0331.
5) L-Ribulose 5-phosphate <=> D-Xylulose 5-phosphate (R05850, EC 5.1.3.4). Catalysed by L-ribulose-5-phosphate 4-epimerase: Apar_0330.
